Bacterial secretion system - Sulfitobacter dubius
KEGG pathway sdub03070
Organism: Sulfitobacter dubius (Prokaryotes > Bacteria > Alphaproteobacteria > Sulfitobacter)
The steps and any description are KEGG's general ones. This genome's genes are matched to them by orthology.
Only part of this genome's gene assignments is listed here.
Class: Environmental Information Processing > Membrane transport

[Genes]
  secA (R1T39_10525): preprotein translocase subunit SecA [K03070; EC 7.4.2.8]
  secB (R1T39_10795): protein-export chaperone SecB [K03071]
  secD (R1T39_00935): preprotein translocase subunit SecD [K03072]
  secE (R1T39_08835): preprotein translocase subunit SecE [K03073]
  secF (R1T39_00940): preprotein translocase subunit SecF [K03074]
  secG (R1T39_06345): preprotein translocase subunit SecG [K03075]
  secY (R1T39_08625): preprotein translocase subunit SecY [K03076]
  ffh (R1T39_09045): signal recognition particle subunit SRP54 [K03106; EC 3.6.5.4]
  ftsY (R1T39_05985): fused signal recognition particle receptor [K03110]
  tatB (R1T39_05205): sec-independent protein translocase protein TatB [K03117]
  tatC (R1T39_05200): sec-independent protein translocase protein TatC [K03118]
  yajC (R1T39_00930): preprotein translocase subunit YajC [K03210]
  yidC (R1T39_08530): YidC/Oxa1 family membrane protein insertase [K03217]
